Selenocompound metabolism in Lachnoanaerobaculum umeaense
Subsystem of 617123.56 (emmamglass/ProbioticsAndWomensHealth), a genome-scale metabolic model of Lachnoanaerobaculum umeaense. It holds 8 reactions and 19 genes.
The model file names no subsystems; reactions are grouped by the subsystem or pathway that their identifiers have in BiGG, VMH, KEGG or MetaCyc, so a group may be only a fragment of its pathway.
Identifiers like bob:GN304_01215 are KEGG genes, often of other species, which seem to stand in for this genome's matching genes.

1. ATP:selenate adenylyltransferase (rxn23129_c), EC 2.7.7.4
   Selenate + ATP <=> PPi + Adenylylselenate  (cytosol)
   Genes: bob:GN304_01215 or aper:A0U91_02320 or rpb:RPB_1042 or brk:CWS35_01960 or pcay:FRD00_13355 or bsym:CIT39_26695

2. Hydrogen selenide:NADP+ oxidoreductase (rxn32752_c), EC 1.8.1.-, 1.8.1.9
   Selenite + 3 NADPH + 4 H+ <=> Selenide + 3 H2O + 3 NADP  (cytosol)
   Genes: gha:NCTC10459_00285 or tfa:BW733_11380 or lua:D4A81_12090 or lua:D4A81_07145

3. Selenide,Water Dikinase (rxn27531_c), EC 2.7.9.3
   H2O + ATP + Selenide <=> Selenophosphate + Phosphate + AMP + H+  (cytosol)
   Genes: lua:D4A81_03185

4. methaneselenol:NADP+ oxidoreductase (rxn16213_c), EC 1.8.1.9
   Methylselenic acid + 2 NADPH + 3 H+ <=> Methaneselenol + 2 H2O + 2 NADP  (cytosol)
   Genes: gha:NCTC10459_00285 or tfa:BW733_11380 or lua:D4A81_12090 or lua:D4A81_07145

5. Selenomethionine methanethiol-lyase (deaminating) (rxn03263_c), EC 4.4.1.1, 4.4.1.11
   Selenomethionine + H2O <=> Methaneselenol + NH3 + 2-Oxobutyrate  (cytosol)
   Genes: cbi:CLJ_B0032 or seds:AAY24_00345

6. O-phosphorylhomoserine phosphate-lyase (adding selenocysteine) (rxn31264_c), EC 2.5.1.48
   Selenocysteine + O-Phosphorylhomoserine <=> Phosphate + Selenocystathionine  (cytosol)
   Genes: lua:D4A81_01645

7. Selenocystathionine L-homocysteine-lyase (deaminating) (rxn03379_c), EC 4.4.1.8
   Selenocystathionine + H2O <=> NH3 + Pyruvate + Selenohomocysteine  (cytosol)
   Genes: lua:D4A81_01650

8. 5-methyltetrahydropteroyltri-L-glutamate:L-selenohomocysteine Se-methyltransferase (rxn16206_c), EC 2.1.1.13, 2.1.1.14
   5-Methyltetrahydropteroyltri-L-glutamate + Selenohomocysteine <=> Tetrahydropteroyltri-L-glutamate + Selenomethionine  (cytosol)
   Genes: lua:D4A81_08345 or daa:AKL17_2636 or dtn:DTL3_1751 or eel:EUBELI_01383

Genes: lua:D4A81_08345, daa:AKL17_2636, dtn:DTL3_1751, eel:EUBELI_01383, bob:GN304_01215, aper:A0U91_02320, rpb:RPB_1042, brk:CWS35_01960, pcay:FRD00_13355, bsym:CIT39_26695, lua:D4A81_01650, gha:NCTC10459_00285, tfa:BW733_11380, lua:D4A81_12090, lua:D4A81_07145, cbi:CLJ_B0032, seds:AAY24_00345, lua:D4A81_01645, lua:D4A81_03185